MapMan bin: Protein translocation > nucleus > nucleocytoplasmic transport > cargo receptor activities > import karyopherin (IMB5)
Species: Miscanthus sinensis
Database: MapMan bin assignment (PLAZA 5.0)
Identifier: 23.5.1.2.6
Parent bin: Protein translocation > nucleus > nucleocytoplasmic transport > cargo receptor activities

Genes assigned to this bin (2):
- Misin18G122300
- Misin19G120600
